(R)-pantothenate biosynthesis in Nonomuraea zeae

Class: Cofactor biosynthesis. Proteins placed by automatic annotation (unreviewed entries).

Sub-pathway: (R)-pantoate from 3-methyl-2-oxobutanoate
Step 1 of 2: 3-methyl-2-oxobutanoate hydroxymethyltransferase (EC 2.1.2.11). Genes: panB (ETD85_60465, A0A5S4F2X1)
  (6R)-5,10-methylene-5,6,7,8-tetrahydrofolate + 3-methyl-2-oxobutanoate + H2O = 2-dehydropantoate + (6S)-5,6,7,8-tetrahydrofolate [RHEA:11824]
Step 2 of 2: 2-dehydropantoate 2-reductase (EC 1.1.1.169). Genes: ETD85_17590 (A0A5S4GN87)
  (R)-pantoate + NADP(+) = 2-dehydropantoate + NADPH + H(+) [RHEA:16233]

Sub-pathway: beta-alanine from L-aspartate
Step 1 of 1: aspartate 1-decarboxylase (EC 4.1.1.11). Genes: panD (ETD85_56645, A0A5S4FAS3)
  L-aspartate + H(+) = beta-alanine + CO2 [RHEA:19497]

Sub-pathway: (R)-pantothenate from (R)-pantoate and beta-alanine
Step 1 of 1: pantoate--beta-alanine ligase (AMP-forming) (EC 6.3.2.1). Genes: panC (ETD85_31320, A0A5S4G9S6)
  (R)-pantoate + beta-alanine + ATP = (R)-pantothenate + AMP + diphosphate + H(+) [RHEA:10912]
